Organism: Miscanthus lutarioriparius. Proteins placed by automatic annotation (unreviewed entries).

Sub-pathway: sulfite from sulfate
Step 2 of 3: adenylyl-sulfate kinase (EC 2.7.1.25). Genes: NCGR_LOCUS6202 (A0A811ML63), NCGR_LOCUS11502 (A0A811MXA0), NCGR_LOCUS36673 (A0A811Q8I8), NCGR_LOCUS36678 (A0A811QAA7), NCGR_LOCUS39524 (A0A811QGU4)
  adenosine 5'-phosphosulfate + ATP = 3'-phosphoadenylyl sulfate + ADP + H(+) [RHEA:24152]

Pathway: hydrogen sulfide biosynthesis (sulfur metabolism) in Miscanthus lutarioriparius.
